S-adenosyl-L-methionine biosynthesis in Halosimplex carlsbadense 2-9-1

Class: Amino-acid biosynthesis. Proteins placed by automatic annotation (unreviewed entries).

Sub-pathway: S-adenosyl-L-methionine from L-methionine
Step 1 of 1: methionine adenosyltransferase (EC 2.5.1.6). Genes: mat (C475_12210, M0CP58)
  L-methionine + ATP + H2O = S-adenosyl-L-methionine + phosphate + diphosphate [RHEA:21080]
